Organism: Saccharospirillum mangrovi HK-33, genome GCF_003367315.1 (Gammaproteobacteria); 33 of 33 orthologous groups of one pathway present.

- RplA, Ribosomal protein L1 (COG0081): DW349_RS02540 (WP_108127751.1, 231 aa)
- RplB, Ribosomal protein L2 (COG0090): DW349_RS02610 (WP_108126643.1, 275 aa)
- RplC, Ribosomal protein L3 (COG0087): DW349_RS02595 (WP_108126640.1, 210 aa)
- RplD, Ribosomal protein L4 (COG0088): DW349_RS02600 (WP_108126641.1, 202 aa)
- RplE, Ribosomal protein L5 (COG0094): DW349_RS02655 (WP_108126652.1, 179 aa)
- RplF, Ribosomal protein L6P/L9E (COG0097): DW349_RS02670 (WP_108126655.1, 177 aa)
- RplI, Ribosomal protein L9 (COG0359): DW349_RS11345 (WP_108125230.1, 149 aa)
- RplJ, Ribosomal protein L10 (COG0244): DW349_RS02545 (WP_108127753.1, 175 aa)
- RplK, Ribosomal protein L11 (COG0080): DW349_RS02535 (WP_108127748.1, 144 aa)
- RplL, Ribosomal protein L7/L12 (COG0222): DW349_RS02550 (WP_108127755.1, 125 aa)
- RplM, Ribosomal protein L13 (COG0102): DW349_RS01335 (WP_108125882.1, 142 aa)
- RplN, Ribosomal protein L14 (COG0093): DW349_RS02645 (WP_108126650.1, 122 aa)
- RplO, Ribosomal protein L15 (COG0200): DW349_RS02690 (WP_108126658.1, 144 aa)
- RplP, Ribosomal protein L16/L10AE (COG0197): DW349_RS02630 (WP_108126647.1, 137 aa)
- RplQ, Ribosomal protein L17 (COG0203): DW349_RS02725 (WP_108126665.1, 132 aa)
- RplR, Ribosomal protein L18 (COG0256): DW349_RS02675 (WP_108126656.1, 116 aa)
- RplS, Ribosomal protein L19 (COG0335): DW349_RS07295 (WP_108124591.1, 121 aa)
- RplT, Ribosomal protein L20 (COG0292): DW349_RS07550 (WP_108124544.1, 117 aa)
- RplU, Ribosomal protein L21 (COG0261): DW349_RS05095 (WP_108125943.1, 103 aa)
- RplV, Ribosomal protein L22 (COG0091): DW349_RS02620 (WP_108126645.1, 110 aa)
- RplW, Ribosomal protein L23 (COG0089): DW349_RS02605 (WP_108126642.1, 98 aa)
- RplX, Ribosomal protein L24 (COG0198): DW349_RS02650 (WP_108126651.1, 109 aa)
- RplY, Ribosomal protein L25 (general stress protein Ctc) (COG1825): DW349_RS10985 (WP_108125292.1, 211 aa)
- RpmA, Ribosomal protein L27 (COG0211): DW349_RS05100 (WP_108125942.1, 84 aa)
- RpmB, Ribosomal protein L28 (COG0227): DW349_RS00320 (WP_108125694.1, 78 aa)
- RpmC, Ribosomal protein L29 (COG0255): DW349_RS02635 (WP_108126648.1, 63 aa)
- RpmD, Ribosomal protein L30/L7E (COG1841): DW349_RS02685 (WP_108126657.1, 62 aa)
- RpmE, Ribosomal protein L31 (COG0254): DW349_RS14180 (WP_108126386.1, 72 aa)
- RpmF, Ribosomal protein L32 (COG0333): DW349_RS08680 (WP_108127183.1, 60 aa)
- RpmG, Ribosomal protein L33 (COG0267): DW349_RS00325 (WP_108125695.1, 51 aa)
- RpmH, Ribosomal protein L34 (COG0230): DW349_RS17275 (WP_108126598.1, 44 aa)
- RpmI, Ribosomal protein L35 (COG0291): DW349_RS07545 (WP_108124545.1, 64 aa)
- RpmJ, Ribosomal protein L36 (COG0257): DW349_RS02700 (WP_108126660.1, 37 aa)

Pathway or system: Ribosome 50S subunit.
